Purine salvage in Halopenitus persicus CBA1233

Genome GCF_002355635.1 (Euryarchaeota); 2 of 5 orthologous groups present.

- Apt, Adenine/guanine phosphoribosyltransferases (COG0503; EC 2.4.2.7): CPZ00_RS09570 (WP_096390679.1, 237 aa), CPZ00_RS11620 (WP_096391021.1, 189 aa)
- Hpt1, Hypoxanthine phosphoribosyltransferase (COG2236; EC  2.4.2.8;EC 2.4.2.22): CPZ00_RS10975 (WP_096391693.1, 231 aa)
Not found in this genome: DeoD (COG0813), XapA (COG0005), HptA (COG0634)
